Organism: Spiroplasma corruscae. Proteins placed by automatic annotation (unreviewed entries).

Sub-pathway: S-adenosyl-L-methionine from L-methionine
Step 1 of 1: methionine adenosyltransferase (EC 2.5.1.6). Genes: metK (SCORR_v1c02000, A0A222EN93)
  L-methionine + ATP + H2O = S-adenosyl-L-methionine + phosphate + diphosphate [RHEA:21080]

Pathway: S-adenosyl-L-methionine biosynthesis (amino-acid biosynthesis) in Spiroplasma corruscae.
